Glycerophospholipid metabolism in Monodelphis domestica

Class: Membrane lipid metabolism. Proteins placed by automatic annotation (unreviewed entries).

Member: glycerone-phosphate O-acyltransferase (EC 2.3.1.42). Genes: GNPAT (F7CPZ7)
  dihydroxyacetone phosphate + an acyl-CoA = a 1-acylglycerone 3-phosphate + CoA [RHEA:17657]
  dihydroxyacetone phosphate + hexadecanoyl-CoA = 1-hexadecanoylglycerone 3-phosphate + CoA [RHEA:40715]
Member: glycerone-phosphate O-acyltransferase (EC 2.3.1.42). Genes: GNPAT (A0A5F8GDK7)
  dihydroxyacetone phosphate + hexadecanoyl-CoA = 1-hexadecanoylglycerone 3-phosphate + CoA [RHEA:40715]
  dihydroxyacetone phosphate + an acyl-CoA = a 1-acylglycerone 3-phosphate + CoA [RHEA:17657]
